Fructose and mannose metabolism - Thermocrinis albus
KEGG pathway tal00051
Organism: Thermocrinis albus (Prokaryotes > Bacteria > Aquificota > Thermocrinis)
The steps and any description are KEGG's general ones. This genome's genes are matched to them by orthology.
Class: Metabolism > Carbohydrate metabolism

## GDP-Man biosynthesis, Fru-6P => GDP-Man (module M01000, partly present)
1) D-Fructose 6-phosphate <=> D-Mannose 6-phosphate. D-Mannose 6-phosphate <=> D-Fructose 6-phosphate (R00772, EC 5.3.1.8). Catalysed by glucose/mannose-6-phosphate isomerase: Thal_0917; mannose-1-phosphate guanylyltransferase / mannose-6-phosphate isomerase: Thal_0853.
2) D-Mannose 6-phosphate <=> D-Mannose 1-phosphate. Reaction R01818. No gene is listed for this step.
3) D-Mannose 1-phosphate => GDP-mannose. GTP + D-Mannose 1-phosphate <=> Diphosphate + GDP-mannose (R00885, EC 2.7.7.13). Catalysed by mannose-1-phosphate guanylyltransferase / mannose-6-phosphate isomerase: Thal_0853.

## Further reactions
  GDP-mannose => GDP-4-dehydro-6-deoxy-D-mannose. GDP-mannose <=> GDP-4-dehydro-6-deoxy-D-mannose + H2O (R00888, EC 4.2.1.47). Catalysed by GDPmannose 4,6-dehydratase: Thal_0133.
  D-Fructose 1,6-bisphosphate => D-Fructose 6-phosphate. D-Fructose 1,6-bisphosphate + H2O <=> D-Fructose 6-phosphate + Orthophosphate (R00762, EC 3.1.3.11). Catalysed by fructose 1,6-bisphosphate aldolase/phosphatase: Thal_1523.
  D-Fructose 1,6-bisphosphate <=> D-Glyceraldehyde 3-phosphate. D-Fructose 1,6-bisphosphate <=> Glycerone phosphate + D-Glyceraldehyde 3-phosphate (R01068, EC 4.1.2.13). Catalysed by fructose 1,6-bisphosphate aldolase/phosphatase: Thal_1523; fructose-bisphosphate aldolase / 2-amino-3,7-dideoxy-D-threo-hept-6-ulosonate synthase: Thal_0539.
  D-Glyceraldehyde 3-phosphate <=> Glycerone phosphate (R01015, EC 5.3.1.1). Catalysed by triosephosphate isomerase (TIM): Thal_0824.
  D-Fructose 1-phosphate <=> Glycerone phosphate + D-Glyceraldehyde (R02568, EC 4.1.2.13). Catalysed by fructose 1,6-bisphosphate aldolase/phosphatase: Thal_1523; fructose-bisphosphate aldolase / 2-amino-3,7-dideoxy-D-threo-hept-6-ulosonate synthase: Thal_0539.
  L-Fuculose 1-phosphate => (S)-Lactaldehyde + Glycerone phosphate. L-Fuculose 1-phosphate <=> Glycerone phosphate + (S)-Lactaldehyde (R02262, EC 4.1.2.17). Catalysed by L-fuculose-phosphate aldolase: Thal_1241.
  D-Allose 6-phosphate <=> D-Allulose 6-phosphate (R09030, EC 5.3.1.6). Catalysed by ribose 5-phosphate isomerase B: Thal_0562.
